# X-Linked Thrombocytopenia, with or without Dyserythropoietic Anemia

Organism: Mus musculus
Source: Rat Genome Database disease ontology annotations
Evidence codes: ISO sequence orthology

Genes annotated directly (2):
- Gata1 (GATA binding protein 1): ISO from OMIM; ISO from ClinVar PMID:10700180; ISO PMID:10700180; 2 more
- Zrsr2 (zinc finger (CCCH type), RNA binding motif and serine/arginine rich 2): ISO PMID:28942350

Identifier: DOID:9003890
Synonyms: GATA1-related cytopenia; Gata1-Related X-Linked Cytopenia; X-linked macrothrombocytopenia; XLTDA
Parent terms: is a X-linked monogenic disease; is a congenital dyserythropoietic anemia; is a thrombocytopenia
